Coenzyme A biosynthesis in Lentimicrobium saccharophilum

Class: Cofactor biosynthesis. Proteins placed by automatic annotation (unreviewed entries).

Sub-pathway: CoA from (R)-pantothenate
Step 1 of 5: pantothenate kinase (EC 2.7.1.33). Genes: coaX (TBC1_1161, A0A0S7BVZ0)
  (R)-pantothenate + ATP = (R)-4'-phosphopantothenate + ADP + H(+) [RHEA:16373]
Step 3 of 5: phosphopantothenoylcysteine decarboxylase (EC 4.1.1.36); phosphopantothenate--cysteine ligase (CTP) (EC 6.3.2.5). Genes: coaBC (TBC1_12358, A0A0S7C516)
  N-[(R)-4-phosphopantothenoyl]-L-cysteine + H(+) = (R)-4'-phosphopantetheine + CO2 [RHEA:16793]
  (R)-4'-phosphopantothenate + L-cysteine + CTP = N-[(R)-4-phosphopantothenoyl]-L-cysteine + CMP + diphosphate + H(+) [RHEA:19397]
Step 4 of 5: pantetheine-phosphate adenylyltransferase (EC 2.7.7.3). Genes: coaD (TBC1_11655, A0A0S7BQ38)
  (R)-4'-phosphopantetheine + ATP + H(+) = 3'-dephospho-CoA + diphosphate [RHEA:19801]
Step 5 of 5: dephospho-CoA kinase (EC 2.7.1.24). Genes: coaE (TBC1_11864, A0A0S7BPU5)
  3'-dephospho-CoA + ATP = ADP + CoA + H(+) [RHEA:18245]
